gluconeogenesis I

Organism: Zea mays B73
Source: MaizeGDB_E2P2_B73 E2P2 pathway table (computationally predicted pathway/genome database)

Reaction steps:
1. (S)-malate + NAD+ <=> oxaloacetate + NADH + H+ (EC 1.1.1.37; MALATE-DEH-RXN)
   enzyme: (S)-malate dehydrogenase (NAD(+), oxaloacetate-forming), encoded by Zm00001eb041400, Zm00001eb045790, Zm00001eb059070, Zm00001eb074700, Zm00001eb134330, Zm00001eb158270, Zm00001eb179730, Zm00001eb221790, Zm00001eb296550, Zm00001eb304640, Zm00001eb328310, Zm00001eb344340, Zm00001eb373750
2. oxaloacetate + ATP <=> CO2 + phosphoenolpyruvate + ADP (EC 4.1.1.49; PEPCARBOXYKIN-RXN)
   enzyme: phosphoenolpyruvate carboxykinase (ATP), encoded by Zm00001eb011080, Zm00001eb201380, Zm00001eb258360, Zm00001eb333390, Zm00001eb333420, Zm00001eb341760, Zm00001eb398370, Zm00001eb429910
3. (S)-malate + NAD+ => pyruvate + CO2 + NADH (EC 1.1.1.38; 1.1.1.39-RXN)
   enzyme: malate dehydrogenase (oxaloacetate-decarboxylating), encoded by Zm00001eb220780, Zm00001eb321980
4. (S)-malate + NADP+ => pyruvate + CO2 + NADPH (EC 1.1.1.40; MALIC-NADP-RXN)
   enzyme: malate dehydrogenase (oxaloacetate-decarboxylating) (NADP(+)), encoded by Zm00001eb000560, Zm00001eb038930, Zm00001eb059410, Zm00001eb089330, Zm00001eb121470, Zm00001eb137080, Zm00001eb143650, Zm00001eb154490, Zm00001eb169830, Zm00001eb283570, Zm00001eb285890, Zm00001eb349990, Zm00001eb371140, Zm00001eb401670
5. H2O + pyruvate + ATP <=> 2 H+ + phosphate + phosphoenolpyruvate + AMP (EC 2.7.9.2; PEPSYNTH-RXN)
   no enzyme is linked to this step in the database
   follows step 3
6. phosphoenolpyruvate + H2O <=> 2-phospho-D-glycerate (EC 4.2.1.11; 2PGADEHYDRAT-RXN)
   enzyme: phosphopyruvate hydratase, encoded by Zm00001eb011890, Zm00001eb026940, Zm00001eb098760, Zm00001eb134980, Zm00001eb185280, Zm00001eb270050, Zm00001eb311450, Zm00001eb357150, Zm00001eb377870, Zm00001eb397960, Zm00001eb421480, Zm00001eb421570
   follows step 2
7. 2-phospho-D-glycerate <=> 3-phospho-D-glycerate (EC 5.4.2.12; 3PGAREARR-RXN)
   enzyme: phosphoglycerate mutase (2,3-diphosphoglycerate-independent), encoded by Zm00001eb015770, Zm00001eb123700, Zm00001eb137710, Zm00001eb149730, Zm00001eb254380, Zm00001eb276420, Zm00001eb281930, Zm00001eb368990, Zm00001eb410550
8. 3-phospho-D-glycerate + ATP <=> 3-phospho-D-glyceroyl phosphate + ADP (EC 2.7.2.3; PHOSGLYPHOS-RXN)
   enzyme: phosphoglycerate kinase, encoded by Zm00001eb047240, Zm00001eb150720, Zm00001eb233070, Zm00001eb291670, Zm00001eb352550
9. H+ + 3-phospho-D-glyceroyl phosphate + NADH <=> D-glyceraldehyde 3-phosphate + phosphate + NAD+ (EC 1.2.1.12; GAPOXNPHOSPHN-RXN)
   enzyme: glyceraldehyde-3-phosphate dehydrogenase (phosphorylating), encoded by Zm00001eb173410, Zm00001eb184000, Zm00001eb207270, Zm00001eb233140, Zm00001eb246370, Zm00001eb261430, Zm00001eb343400, Zm00001eb424120, Zm00001eb424160
10. glycerone phosphate <=> D-glyceraldehyde 3-phosphate (EC 5.3.1.1; TRIOSEPISOMERIZATION-RXN)
   enzyme: triose-phosphate isomerase, encoded by Zm00001eb103580, Zm00001eb124410, Zm00001eb301990, Zm00001eb319770, Zm00001eb335870, Zm00001eb346020, Zm00001eb367890
   follows step 11
11. glycerone phosphate + D-glyceraldehyde 3-phosphate <=> β-D-fructofuranose 1,6-bisphosphate (EC 4.1.2.13; F16ALDOLASE-RXN)
   enzyme: fructose-bisphosphate aldolase, encoded by Zm00001eb010390, Zm00001eb085480, Zm00001eb126080, Zm00001eb144240, Zm00001eb171950, Zm00001eb188850, Zm00001eb200910, Zm00001eb334740, Zm00001eb365200, Zm00001eb386660, Zm00001eb408010
   follows step 9
12. β-D-fructofuranose 1,6-bisphosphate + H2O => β-D-fructofuranose 6-phosphate + phosphate (EC 3.1.3.11; F16BDEPHOS-RXN; location: periplasm (sensu Gram-negative Bacteria), cytosol)
   enzyme: fructose-bisphosphatase, encoded by Zm00001eb011940, Zm00001eb146750, Zm00001eb348530, Zm00001eb389720
13. β-D-fructofuranose 6-phosphate <=> α-D-glucose 6-phosphate (EC 5.3.1.9; PGLUCISOM-RXN)
   enzyme: glucose-6-phosphate isomerase, encoded by Zm00001eb059230, Zm00001eb101090, Zm00001eb315420

Genes (97): Zm00001eb041400, Zm00001eb045790, Zm00001eb059070, Zm00001eb074700, Zm00001eb134330, Zm00001eb158270, Zm00001eb179730, Zm00001eb221790, Zm00001eb296550, Zm00001eb304640, Zm00001eb328310, Zm00001eb344340, Zm00001eb373750, Zm00001eb011080, Zm00001eb201380, Zm00001eb258360, Zm00001eb333390, Zm00001eb333420, Zm00001eb341760, Zm00001eb398370, Zm00001eb429910, Zm00001eb220780, Zm00001eb321980, Zm00001eb000560, Zm00001eb038930, Zm00001eb059410, Zm00001eb089330, Zm00001eb121470, Zm00001eb137080, Zm00001eb143650, Zm00001eb154490, Zm00001eb169830, Zm00001eb283570, Zm00001eb285890, Zm00001eb349990, Zm00001eb371140, Zm00001eb401670, Zm00001eb011890, Zm00001eb026940, Zm00001eb098760, Zm00001eb134980, Zm00001eb185280, Zm00001eb270050, Zm00001eb311450, Zm00001eb357150, Zm00001eb377870, Zm00001eb397960, Zm00001eb421480, Zm00001eb421570, Zm00001eb015770, Zm00001eb123700, Zm00001eb137710, Zm00001eb149730, Zm00001eb254380, Zm00001eb276420, Zm00001eb281930, Zm00001eb368990, Zm00001eb410550, Zm00001eb047240, Zm00001eb150720, Zm00001eb233070, Zm00001eb291670, Zm00001eb352550, Zm00001eb173410, Zm00001eb184000, Zm00001eb207270, Zm00001eb233140, Zm00001eb246370, Zm00001eb261430, Zm00001eb343400, Zm00001eb424120, Zm00001eb424160, Zm00001eb103580, Zm00001eb124410, Zm00001eb301990, Zm00001eb319770, Zm00001eb335870, Zm00001eb346020, Zm00001eb367890, Zm00001eb010390, Zm00001eb085480, Zm00001eb126080, Zm00001eb144240, Zm00001eb171950, Zm00001eb188850, Zm00001eb200910, Zm00001eb334740, Zm00001eb365200, Zm00001eb386660, Zm00001eb408010, Zm00001eb011940, Zm00001eb146750, Zm00001eb348530, Zm00001eb389720, Zm00001eb059230, Zm00001eb101090, Zm00001eb315420

Identifier: GLUCONEO-PWY
Pathway class: Gluconeogenesis
Linked pathways: (S)-malate -> acetyl-CoA + H2O + glyoxylate => H+ + (S)-malate + coenzyme A
Evidence in the reference record: experimental

Summary (from the reference record of this pathway):
Gluconeogenesis is the generation of glucose from non-sugar carbon substrates like pyruvate, lactate, glycerol and a variety of amino acids. The conversion of amino acids into sugars occurs through the release of acetyl-CoA during their oxidation (e.g. fatty acid β-oxidation II (peroxisome)), which is then converted into oxaloacetate via the glyoxylate cycle. Pyruvate orthophosphate dikinase (PPDK), which catalyzes the conversion of pyruvate into phosphoenolpyruvate (PEP), is known for its role in C4 photosynthesis but has no established function in C3 plants. In Arabidopsis thaliana, one gene is thought to encode this enzyme. It has been proposed that it might provide a source of PEP to gluconeogenesis although this remains to be ascertained [PMID 16915520]. Although many of the steps in the gluconeogenesis pathways are shared with those of the glycolysis IV (plant cytosol), gluconeogenesis cannot be considered as a reversible occurrence of glycolysis because the three irreversible steps in glycolysis are bypassed in gluconeogenesis. Indeed, this mechanism ensures that both pathways do not function at the same time. One of these bypasses is the conversion step from fructose 1,6-bisphosphate to β-D-fructofuranose 6-phosphate: the glycolytic reaction is irreversibly catalyzed by phosphofructokinase, whereas, in gluconeogenesis, this is performed by a fructose-1.6-bisphosphatase. Further details concerning the regulation of gluconeogenesis/glycolysis can be found in. Note: The existence of this pathway in poplar has been computationally predicted. A preliminary review by a curator, based on various criteria, indicates that the pathway might be relevant in poplar. Nevertheless, the existence of this pathway in poplar has not been experimentally verified. For more information on the pathway please refer to the corresponding PlantCyc pathway linked to this page.
